Pathway: Monobactam biosynthesis - Sporosarcina trichiuri
KEGG pathway strb00261
Organism: Sporosarcina trichiuri (Prokaryotes > Bacteria > Bacilli > Sporosarcina)
Genes are placed on KEGG's reference pathway by orthology. The organism may not use every step.
Only part of this genome's gene assignments is listed here.
Class: Metabolism > Biosynthesis of other secondary metabolites

[Reactions]
* L-Aspartate => 4-Phospho-L-aspartate. ATP + L-Aspartate <=> ADP + 4-Phospho-L-aspartate (R00480, EC 2.7.2.4). Catalysed by aspartate kinase: QWT68_07605, QWT68_11985.
* Pyruvate + L-Aspartate 4-semialdehyde => (2S,4S)-4-Hydroxy-2,3,4,5-tetrahydrodipicolinate. L-Aspartate 4-semialdehyde + Pyruvate <=> (2S,4S)-4-Hydroxy-2,3,4,5-tetrahydrodipicolinate + H2O (R10147, EC 4.3.3.7). Catalysed by 4-hydroxy-tetrahydrodipicolinate synthase: dapA (QWT68_06795), dapA (QWT68_08255).
* (2S,4S)-4-Hydroxy-2,3,4,5-tetrahydrodipicolinate => 2,3,4,5-Tetrahydrodipicolinate. 2,3,4,5-Tetrahydrodipicolinate + NAD+ + H2O <=> (2S,4S)-4-Hydroxy-2,3,4,5-tetrahydrodipicolinate + NADH + H+ (R04198, EC 1.17.1.8). Catalysed by 4-hydroxy-tetrahydrodipicolinate reductase: dapB (QWT68_06230).
* (2S,4S)-4-Hydroxy-2,3,4,5-tetrahydrodipicolinate => 2,3,4,5-Tetrahydrodipicolinate. 2,3,4,5-Tetrahydrodipicolinate + NADP+ + H2O <=> (2S,4S)-4-Hydroxy-2,3,4,5-tetrahydrodipicolinate + NADPH + H+ (R04199, EC 1.17.1.8). Catalysed by 4-hydroxy-tetrahydrodipicolinate reductase: dapB.

[Other genes on the map]
* QWT68_06800: aspartate-semialdehyde dehydrogenase [K00133; EC 1.2.1.11]
